# Cell division > plastid division > thylakoid organisation > regulatory GTPase (OBGL)

Organism: Beta vulgaris subsp. vulgaris
Source: MapMan bin assignment (MapMan store resource 534)

Genes assigned to this bin (1):
- bv_001720_pexn

Identifier: 13.5.3.1
Parent bin: Cell division > plastid division > thylakoid organisation
